FMN biosynthesis in Aequorivita antarctica

Class: Cofactor biosynthesis. Proteins placed by automatic annotation (unreviewed entries).

Sub-pathway: FMN from riboflavin (ATP route)
Step 1 of 1: riboflavin kinase (EC 2.7.1.26); FAD synthase (EC 2.7.7.2). Genes: ESU54_01705 (A0A5C6Z4X0)
  riboflavin + ATP = FMN + ADP + H(+) [RHEA:14357]
  FMN + ATP + H(+) = FAD + diphosphate [RHEA:17237]
